A KEGG organism pathway
Organism: Burkholderia mallei NCTC 10247 (Prokaryotes > Bacteria > Betaproteobacteria > Burkholderia)
Derived from the reference map by orthology, which does not show that the pathway is active here.

[Reactions]
2,5-Dichloro-carboxymethylenebut-2-en-4-olide => 2,5-Dichloro-4-oxohex-2-enedioate. 2,5-Dichloro-carboxymethylenebut-2-en-4-olide + H2O <=> 2,5-Dichloro-4-oxohex-2-enedioate (R06835, EC 3.1.1.45). Catalysed by carboxymethylenebutenolidase: BMA10247_A0358.
Chloroacetic acid => Glycolate. Chloroacetic acid + H2O <=> Glycolate + Hydrochloric acid (R05287, EC 3.8.1.2). Catalysed by 2-haloacid dehalogenase: dehII-2 (BMA10247_1364), dehII-1 (BMA10247_A0260).
cis-2-Chloro-4-carboxymethylenebut-2-en-1,4-olide => 2-Chloromaleylacetate. cis-2-Chloro-4-carboxymethylenebut-2-en-1,4-olide + H2O <=> 2-Chloromaleylacetate (R05511, EC 3.1.1.45). Catalysed by carboxymethylenebutenolidase: BMA10247_A0358.
trans-4-Carboxymethylenebut-2-en-4-olide => 2-Maleylacetate. trans-4-Carboxymethylenebut-2-en-4-olide + H2O <=> 2-Maleylacetate (R06838, EC 3.1.1.45). Catalysed by carboxymethylenebutenolidase: BMA10247_A0358.
4-Chlorocatechol => 3-Chloro-cis,cis-muconate. 4-Chlorocatechol + Oxygen <=> 3-Chloro-cis,cis-muconate (R04258, EC 1.13.11.1). Catalysed by catechol 1,2-dioxygenase: catA (BMA10247_A0230).
cis-4-Carboxymethylenebut-2-en-4-olide => 2-Maleylacetate. cis-4-Carboxymethylenebut-2-en-4-olide + H2O <=> 2-Maleylacetate (R03893, EC 3.1.1.45). Catalysed by carboxymethylenebutenolidase: BMA10247_A0358.
3-Chloro-cis,cis-muconate => Protoanemonin. 3-Chloro-cis,cis-muconate <=> Protoanemonin + Hydrochloric acid + CO2 (R05390, EC 5.5.1.1). Catalysed by muconate cycloisomerase: catB (BMA10247_A0231).
Protoanemonin => cis-Acetylacrylate. Protoanemonin + H2O <=> cis-Acetylacrylate (R05510, EC 3.1.1.45). Catalysed by carboxymethylenebutenolidase: BMA10247_A0358.
Tetrachlorocatechol => Tetrachloro-cis,cis-muconate. Tetrachlorocatechol + Oxygen <=> Tetrachloro-cis,cis-muconate (R09134, EC 1.13.11.1). Catalysed by catechol 1,2-dioxygenase: catA.
2,3,5-Trichlorodienelactone => 2,3,5-Trichloromaleylacetate. 2,3,5-Trichlorodienelactone + H2O <=> 2,3,5-Trichloromaleylacetate (R09136, EC 3.1.1.45). Catalysed by carboxymethylenebutenolidase: BMA10247_A0358.

[Other genes on the map]
BMA10247_3138: carboxymethylenebutenolidase
BMA10247_A1935: HAD hydrolase, family IA

Name of this pathway: Chlorocyclohexane and chlorobenzene degradation - Burkholderia mallei NCTC 10247
KEGG pathway bmn00361
Class: Metabolism > Xenobiotics biodegradation and metabolism
